Organism: Rhodovulum bhavnagarense. Proteins placed by automatic annotation (unreviewed entries).

Member: apolipoprotein N-acyltransferase (EC 2.3.1.269). Genes: lnt (EV663_101287, A0A4R2RJ08)
  N-terminal S-1,2-diacyl-sn-glyceryl-L-cysteinyl-[lipoprotein] + a glycerophospholipid = N-acyl-S-1,2-diacyl-sn-glyceryl-L-cysteinyl-[lipoprotein] + a 2-acyl-sn-glycero-3-phospholipid + H(+) [RHEA:48228]

Pathway: lipoprotein biosynthesis (N-acyl transfer) (protein modification) in Rhodovulum bhavnagarense.
